Organism: Christiangramia gaetbulicola. Proteins placed by automatic annotation (unreviewed entries).

Sub-pathway: 1,4-dihydroxy-2-naphthoate from chorismate
Step 2 of 7: 2-succinyl-5-enolpyruvyl-6-hydroxy-3-cyclohexene-1-carboxylic-acid synthase (EC 2.2.1.9). Genes: menD (C8P64_2992, A0A2T6AFG4)
  isochorismate + 2-oxoglutarate + H(+) = 5-enolpyruvoyl-6-hydroxy-2-succinyl-cyclohex-3-ene-1-carboxylate + CO2 [RHEA:25593]
Step 6 of 7: 1,4-dihydroxy-2-naphthoyl-CoA synthase (EC 4.1.3.36). Genes: menB (C8P64_2997, A0A2T6AFK0)
  2-succinylbenzoyl-CoA + H(+) = 1,4-dihydroxy-2-naphthoyl-CoA + H2O [RHEA:26562]

Pathway: 1,4-dihydroxy-2-naphthoate biosynthesis (quinol/quinone metabolism) in Christiangramia gaetbulicola.
